AGORA2 Mageeibacillus indolicus 0009 5: Cell wall biosynthesis
Organism: Mageeibacillus indolicus 0009 5
27 reactions and 16 genes.
Reactions are grouped by the subsystem they have in other AGORA2 strains.

- N-Acetyl-beta-D-mannosaminyl-1,4-N-acetyl-D- glucosaminyldiphosphoundecaprenol + 45 CDPglycerol ⇌ 45 CMP + 45 H+ + Prenol-45n teichoic acid in the cytoplasm. CDP-glycerol polyglycerophosphate glycerophosphotransferase, no gene assigned.
- 45 D-alanine + 45 ATP + Prenol-45n teichoic acid → 45 AMP + 45 H2O + 45 Diphosphate + Prenol-45n teichoic acid-alanine substituted in the cytoplasm. D-alanine-polyphosphoribitol ligase, no gene assigned.
- Peptidoglycan polymer (n-1 subunits) + Prenol-45n teichoic acid-alanine substituted ⇌ glycerol teichoic acid (n=45), linked, D-ala substituted + Undecaprenyl phosphate in the cytoplasm. Teichoic acid D-alanine substituted export, no gene assigned.
- UDP-N-acetyl-alpha-D-glucosamine(2-) + Undecaprenyl phosphate → UMP + Undecaprenyl diphospho N-acetyl-glucosamine in the cytoplasm. UDP-N-acetylglucosamine:undecaprenylphosphate N-acetylglucosamine -1-phosphate transferase (EC 2.7.8.33), no gene assigned.
- H2O + 30 UDP-N-acetyl-D-galactosamine(2-) + 30 UDPglucose ⇌ minor teichoic acid (acetylgalactosamine glucose phosphate, n=30) + 30 UDP + 30 UMP in the cytoplasm. Minor teichoic acid synthesis (n=30), no gene assigned.
- UDP-N-acetylmuramoyl-L-alanyl-gamma-D-glutamyl-L-lysyl-D-alanyl-D-alanine + Undecaprenyl phosphate → Undecaprenyl-diphospho-N-acetylmuramoyl-L-alanyl-gamma-D-glutamyl-L-lysyl-D-alanyl-D-alanine + UMP in the cytoplasm. phospho-N-acetylmuramoyl-pentapeptide-transferase (gamma-glutamate) (EC 2.7.8.13), encoded by HMPREF1632_RS07240.
- Undecaprenyl-diphospho-N-acetylmuramoyl-L-alanyl-gamma-D-glutamyl-L-lysyl-D-alanyl-D-alanine + UDP-N-acetyl-alpha-D-glucosamine(2-) → H+ + Undecaprenyl-diphospho-N-acetylmuramoyl-(N-acetylglucosamine)-L-alanyl-gamma-D-glutamyl-L-lysyl-D-alanyl-D-alanine + UDP in the cytoplasm. UDP-N-acetylglucosamine-N-acetylmuramyl-(pentapeptide)pyrophosphoryl-undecaprenol N-acetylglucosamine transferase (EC 2.4.1.227), encoded by HMPREF1632_RS07250.
- Undecaprenyl phosphate + UDP-N-acetylmuramoyl-L-alanyl-D-glutamyl-meso-2,6-diaminopimeloyl-D-alanyl-D-alanine → Undecaprenyl-diphospho-N-acetylmuramoyl-L-alanyl-D-glutamyl-meso-2,6-diaminopimeloyl-D-alanyl-D-alanine + UMP in the cytoplasm. phospho-N-acetylmuramoyl-pentapeptide-transferase (meso-2,6-diaminopimelate) (EC 2.7.8.13), encoded by HMPREF1632_RS07240.
- UDP-N-acetyl-alpha-D-glucosamine(2-) + Undecaprenyl-diphospho-N-acetylmuramoyl-L-alanyl-D-glutamyl-meso-2,6-diaminopimeloyl-D-alanyl-D-alanine → H+ + Undecaprenyl-diphospho-N-acetylmuramoyl-(N-acetylglucosamine)-L-ala-D-glu-meso-2,6-diaminopimeloyl-D-ala-D-ala + UDP in the cytoplasm. UDP-N-acetylglucosamine-N-acetylmuramyl-(pentapeptide)pyrophosphoryl-undecaprenol N-acetylglucosamine transferase (EC 2.4.1.227), encoded by HMPREF1632_RS07250.
- Peptidoglycan polymer (n-1 subunits) + H+ + Undecaprenyl-diphospho-N-acetylmuramoyl-(N-acetylglucosamine)-L-ala-D-glu-meso-2,6-diaminopimeloyl-D-ala-D-ala → Peptidoglycan polymer (n subunits) + CO2 + Undecaprenyl diphosphate in the cytoplasm. Peptidoglycan subunit synthesis, encoded by HMPREF1632_RS01315.
- H2O + Undecaprenyl diphosphate → H+ + phosphate + Undecaprenyl phosphate in the cytoplasm. undecaprenyl-diphosphatase (EC 3.6.1.27), encoded by HMPREF1632_RS06270.
- Peptidoglycan polymer (n-1 subunits) + Prenol-45n teichoic acid-glucose substituted ⇌ glycerol teichoic acid (n=45), linked, glucose substituted + Undecaprenyl phosphate in the cytoplasm. Teichoic acid glucose substituted export, no gene assigned.
- Peptidoglycan polymer (n-1 subunits) + Prenol-45n teichoic acid ⇌ glycerol teichoic acid (n=45), linked, unsubstituted + Undecaprenyl phosphate in the cytoplasm. Teichoic acid unsubstituted export, no gene assigned.
- Prenol-45n teichoic acid + 45 UDPglucose ⇌ 45 H+ + Prenol-45n teichoic acid-glucose substituted + 45 UDP in the cytoplasm. Polyglycerol-phosphate alpha-glucosyltransferase, no gene assigned.
- Acetyl-CoA + D-Glucosamine 1-phosphate → N-Acetyl-D-glucosamine 1-phosphate + CoA + H+ in the cytoplasm. glucosamine-1-phosphate N-acetyltransferase (EC 2.3.1.157), encoded by HMPREF1632_RS01340 and (HMPREF1632_RS01340 or HMPREF1632_RS06180).
- H2O + two disacharide linked murein units, pentapeptide crosslinked tetrapeptide (A2pm->D-ala) (middle of chain) ⇌ D-alanine + two disacharide linked murein units, tetrapeptide corsslinked tetrapeptide (A2pm->D-ala) (middle of chain) in the cytoplasm. murein D,D-carboxypeptidase (murein5px4p) (periplasm), encoded by HMPREF1632_RS07835 or HMPREF1632_RS07890.
- H2O + two linked disacharide pentapeptide and tetrapeptide murein units (uncrosslinked, middle of chain) ⇌ D-alanine + two linked disacharide tetrapeptide murein units (uncrosslinked, middle of chain) in the cytoplasm. murein D,D-carboxypeptidase (murein5p4p) (periplasm), encoded by HMPREF1632_RS07835 or HMPREF1632_RS07890.
- H2O + two disacharide linked murein units, tetrapeptide corsslinked tetrapeptide (A2pm->D-ala) (middle of chain) ⇌ two linked disacharide tetrapeptide murein units (uncrosslinked, middle of chain) in the cytoplasm. murein D,D-endopeptidase (murein4px4p) (periplasm), encoded by HMPREF1632_RS07835 or HMPREF1632_RS07890.
- H2O + three disacharide linked murein units (tetrapeptide crosslinked tetrapeptide (A2pm->D-ala) & tetrapeptide corsslinked tetrapepti... <Preview truncated at 128 characters> ⇌ three disacharide linked murein units (tetrapeptide crosslinked tetrapeptide (A2pm->D-ala), one uncrosslinked tetrapaptide) (mid... <Preview truncated at 128 characters> in the cytoplasm. murein D,D-endopeptidase (murein4px4px4p) (periplasm), encoded by HMPREF1632_RS07835 or HMPREF1632_RS07890.
- D-Glucosamine 1-phosphate ⇌ D-Glucosamine 6-phosphate in the cytoplasm. phosphoglucosamine mutase (EC 5.4.2.10), encoded by HMPREF1632_RS07130.
- D-Alanyl-D-alanine + ATP + UDP-N-acetylmuramoyl-L-alanyl-gamma-D-glutamyl-L-lysine ⇌ ADP + H+ + phosphate + UDP-N-acetylmuramoyl-L-alanyl-gamma-D-glutamyl-L-lysyl-D-alanyl-D-alanine in the cytoplasm. UDP-N-acetylmuramoyl-L-alanyl-D-glutamyl-L-lysine:alanyl-D-alanine, encoded by HMPREF1632_RS07235.
- H+ + NADPH + UDP-N-acetyl-3-O-(1-carboxyvinyl)-D-glucosamine → NADP+ + UDP-N-acetylmuramate in the cytoplasm. UDP-N-acetylenolpyruvoylglucosamine reductase (EC 1.1.1.158), encoded by HMPREF1632_RS00080 or HMPREF1632_RS04885.
- L-alanine + ATP + UDP-N-acetylmuramate → ADP + H+ + phosphate + UDP-N-acetylmuramoyl-L-alanine in the cytoplasm. UDP-N-acetylmuramoyl-L-alanine synthetase (EC 6.3.2.8), encoded by HMPREF1632_RS01825.
- ATP + D-Glutamate + UDP-N-acetylmuramoyl-L-alanine → ADP + H+ + phosphate + UDP-N-acetylmuramoyl-L-alanyl-D-glutamate in the cytoplasm. UDP-N-acetylmuramoyl-L-alanyl-D-glutamate synthetase (EC 6.3.2.9), encoded by HMPREF1632_RS07690.
- meso-2,6-Diaminoheptanedioate + ATP + UDP-N-acetylmuramoyl-L-alanyl-D-glutamate → ADP + H+ + phosphate + UDP-N-acetylmuramoyl-L-alanyl-D-gamma-glutamyl-meso-2,6-diaminopimelate in the cytoplasm. UDP-N-acetylmuramoyl-L-alanyl-D-glutamyl-meso-2,6-diaminopimelate synthetase (EC 6.3.2.13), encoded by HMPREF1632_RS05690.
- D-Alanyl-D-alanine + ATP + UDP-N-acetylmuramoyl-L-alanyl-D-gamma-glutamyl-meso-2,6-diaminopimelate → ADP + H+ + phosphate + UDP-N-acetylmuramoyl-L-alanyl-D-glutamyl-meso-2,6-diaminopimeloyl-D-alanyl-D-alanine in the cytoplasm. UDP-N-acetylmuramoyl-L-alanyl-D-glutamyl-meso-2,6-diaminopimeloyl-D-alanyl-D-alanine synthetase (EC 6.3.2.15), encoded by HMPREF1632_RS07235.
- Farnesyl diphosphate + 8 Isopentenyl diphosphate → 8 Diphosphate + Undecaprenyl diphosphate in the cytoplasm. Undecaprenyl diphosphate synthase (EC 2.5.1.31), encoded by HMPREF1632_RS01630.

Genes: HMPREF1632_RS01340, HMPREF1632_RS06180, HMPREF1632_RS07835, HMPREF1632_RS07890, HMPREF1632_RS07240, HMPREF1632_RS01315, HMPREF1632_RS07130, HMPREF1632_RS05690, HMPREF1632_RS07235, HMPREF1632_RS07250, HMPREF1632_RS07690, HMPREF1632_RS01825, HMPREF1632_RS00080, HMPREF1632_RS04885, HMPREF1632_RS06270, HMPREF1632_RS01630